Organism: Davidia involucrata
Source: MapMan bin assignment (PLAZA 5.0)

Genes assigned to this bin (1):
- Dinv30520

MapMan bin: RNA biosynthesis > RNA polymerase II-dependent transcription > transcription initiation > TFIIh basal transcription factor complex > core module > component SSL1
Identifier: 15.3.3.5.1.2
Parent bin: RNA biosynthesis > RNA polymerase II-dependent transcription > transcription initiation > TFIIh basal transcription factor complex > core module
